Adherens junction - Salmo trutta (river trout)
KEGG pathway stru04520
Organism: Salmo trutta (river trout) (Eukaryotes > Animals > Fishes > other Teleostei)
Derived from the reference map by orthology, which does not show that the pathway is active here.
Class: Cellular Processes > Cellular community - eukaryotes

Cell-cell adherens junctions (AJs), the most common type of intercellular adhesions, are important for maintaining tissue architecture and cell polarity and can limit cell movement and proliferation. At AJs, E-cadherin serves as an essential cell adhesion molecules (CAMs). The cytoplasmic tail binds beta-catenin, which in turn binds alpha-catenin. Alpha-catenin is associated with F-actin bundles directly and indirectly. The integrity of the cadherin-catenin complex is negatively regulated by phosphorylation of beta-catenin by receptor tyrosine kinases (RTKs) and cytoplasmic tyrosine kinases (Fer, Fyn, Yes, and Src), which leads to dissociation of the cadherin-catenin complex. Integrity of this complex is positively regulated by beta -catenin phosphorylation by casein kinase II, and dephosphorylation by protein tyrosine phosphatases. Changes in the phosphorylation state of beta-catenin affect cell-cell adhesion, cell migration and the level of signaling beta-catenin. Wnt signaling acts as a positive regulator of beta-catenin by inhibiting beta-catenin degradation, which stabilizes beta-catenin, and causes its accumulation. Cadherin may acts as a negative regulator of signaling beta-catenin as it binds beta-catenin at the cell surface and thereby sequesters it from the nucleus. Nectins also function as CAMs at AJs, but are more highly concentrated at AJs than E-cadherin. Nectins transduce signals through Cdc42 and Rac, which reorganize the actin cytoskeleton, regulate the formation of AJs, and strengthen cell-cell adhesion.

## Interactions and regulation (reference wiring, genes placed by orthology)
  nectin3b group (nectin3b, nectin4b, 115153786 [NECTIN1], 115163869 [NECTIN1], 115206737 [NECTIN1], 115173533 [NECTIN2], 115175936 [NECTIN2], 115176381 [NECTIN2], si:ch73-22o12.1, 115149038 [NECTIN3], 115163396 [NECTIN3], 115206320 [NECTIN3], 115169513 [NECTIN4], 115194302 [NECTIN4], 115198310 [NECTIN4]) binds nectin3b group.
  nectin3b group activates 115153707 [PARD3]/115156868 [PARD3]/115169829 [PARD3].
  nectin3b group acts indirectly on src group (src, 115150079 [SRC], 115165589 [SRC], 115208382 [SRC]).
  src group activates farp2 by phosphorylation.
  src group acts indirectly on rac3b group (rac3b, 115152908 [RAC1], 115171654 [RAC1], 115201416 [RAC1], 115205281 [RAC1], 115147435 [RAC2], 115171460 [RAC2], 115202895 [RAC2], 115152909 [RAC3], 115171935 [RAC3], 115208641 [RAC3]).
  farp2 activates cdc42 group (cdc42, 115165776 [CDC42], 115168105 [CDC42], 115173517 [CDC42], 115175951 [CDC42], 115177487 [CDC42], 115185212 [CDC42], 115188175 [CDC42]).
  cdc42 group activates si:dkey-197j19.6 group (si:dkey-197j19.6, 115180630 [WASL], 115192732 [WASL], 115197027 [WASL], 115198756 [WASL]), was/115168088 [WAS] and 115166923 [IQGAP1]/115203385 [IQGAP1].
  cdc42 group acts indirectly on rac3b group.
  si:dkey-197j19.6 group activates 115171827 [ACTB_G1] group (115171827 [ACTB_G1], 115188892 [ACTB_G1], 115188893 [ACTB_G1], 115207367 [ACTB_G1]).
  115171827 [ACTB_G1] group binds actn1/115163178 [ACTN1_4]/115206123 [ACTN1_4], vclb/115153616 [VCL]/115200894 [VCL], tjp1b group (tjp1b, 115167354 [TJP1], 115192877 [TJP1], 115202998 [TJP1]) and ctnna1 group (ctnna1, 115192023 [CTNNA], 115202084 [CTNNA], 115205764 [CTNNA]).
  actn1/115163178 [ACTN1_4]/115206123 [ACTN1_4] binds 115156246 [LMO7]/115160588 [LMO7] and ssx2ip group (ssx2ip, ssx2ipa, 115157230 [SSX2IP], si:ch211-286b5.4).
  115156246 [LMO7]/115160588 [LMO7] binds afdna/115172057 [AF6]/115174826 [AF6].
  afdna/115172057 [AF6]/115174826 [AF6] binds nectin3b group.
  afdna/115172057 [AF6]/115174826 [AF6] activates 115171827 [ACTB_G1] group.
  ssx2ip group binds afdna/115172057 [AF6]/115174826 [AF6].
  ctnna1 group binds actn1/115163178 [ACTN1_4]/115206123 [ACTN1_4], vclb/115153616 [VCL]/115200894 [VCL] and 115177148 [CTNNB1]/115185143 [CTNNB1].
  vclb/115153616 [VCL]/115200894 [VCL] binds sorbs1/115193998 [SORBS1].
  sorbs1/115193998 [SORBS1] binds afdna/115172057 [AF6]/115174826 [AF6].
  was/115168088 [WAS] activates 115171827 [ACTB_G1] group.
  115166923 [IQGAP1]/115203385 [IQGAP1] activates 115171827 [ACTB_G1] group.
  rac3b group activates 115166923 [IQGAP1]/115203385 [IQGAP1] and the complex of wasf2 group (wasf2, wasf1, wasf3b, wasf3a, 115185805 [WASF2], 115174438 [WASF1], 115154798 [WASF3], 115154862 [WASF3], 115195485 [WASF3], 115204481 [WASF3]) + baiap2b group (baiap2b, 115171883 [BAIAP2], 115176805 [BAIAP2], 115189126 [BAIAP2], 115201684 [BAIAP2], 115208011 [BAIAP2]).
  The complex of wasf2 group + baiap2b group activates 115171827 [ACTB_G1] group.
  115171748 [CTNND1] group (115171748 [CTNND1], 115190080 [CTNND1], 115202447 [CTNND1], 115205187 [CTNND1]) activates 115152908 [RAC1] group (cdc42, rac3b, 115152908 [RAC1], 115171654 [RAC1], 115201416 [RAC1], 115205281 [RAC1], 115165776 [CDC42], 115168105 [CDC42], 115173517 [CDC42], 115175951 [CDC42], 115177487 [CDC42], 115185212 [CDC42], 115188175 [CDC42], 115147435 [RAC2], 115171460 [RAC2], 115202895 [RAC2], 115152909 [RAC3], 115171935 [RAC3], 115208641 [RAC3]).
  115152908 [RAC1] group inhibits 115166923 [IQGAP1]/115203385 [IQGAP1].
  acp1 activates 115177148 [CTNNB1]/115185143 [CTNNB1] by dephosphorylation.
  ptprma group (ptprma, 115150117 [PTPRM], 115156479 [PTPRM], 115195565 [PTPRM]) activates 115177148 [CTNNB1]/115185143 [CTNNB1] and 115171748 [CTNND1] group by dephosphorylation.
  115167390 [CDH1]/115202968 [CDH1] binds 115167390 [CDH1]/115202968 [CDH1] and 115177148 [CTNNB1]/115185143 [CTNNB1].
  115150132 [CSNK2A] group (115150132 [CSNK2A], 115151855 [CSNK2A], 115166713 [CSNK2A], 115174049 [CSNK2A], zgc:86598, 115176623 [CSNK2A], 115185756 [CSNK2A], 115196912 [CSNK2A], 115203596 [CSNK2A], 115208343 [CSNK2A], 115173331 [CSNK2B], 115176017 [CSNK2B], 115176651 [CSNK2B], 115185845 [CSNK2B]) activates 115177148 [CTNNB1]/115185143 [CTNNB1] by phosphorylation.
  rhoab group (rhoab, 115150254 [RHOA], 115150994 [RHOA], 115165260 [RHOA], 115165905 [RHOA], 115168240 [RHOA], 115168296 [RHOA], 115208179 [RHOA]) activates 115171827 [ACTB_G1] group.
  ptprb/115152314 [PTPRB]/115197532 [PTPRB] activates 115177148 [CTNNB1]/115185143 [CTNNB1] by dephosphorylation.
  ptprfa/115185025 [PTPRF]/115192316 [PTPRF] activates 115177148 [CTNNB1]/115185143 [CTNNB1] by dephosphorylation.
  ptpn1/115165688 [PTPN1] activates 115177148 [CTNNB1]/115185143 [CTNNB1] by dephosphorylation.
  115177393 [PTPN6]/115187775 [PTPN6] activates 115171748 [CTNND1] group by dephosphorylation.
  115192769 [PTPRJ]/115197043 [PTPRJ] activates 115171748 [CTNND1] group by dephosphorylation.
  115171748 [CTNND1] group inhibits rhoab group.
  tcf7l1a group (tcf7l1a, lef1, 115148559 [TCF7], 115154022 [TCF7], 115159747 [TCF7L1], 115164508 [TCF7L1], 115200136 [TCF7L1], 115158068 [TCF7L2], 115201081 [TCF7L2]) binds 115177148 [CTNNB1]/115185143 [CTNNB1].
  igf1ra group (igf1ra, 115151978 [IGF1R], 115182685 [IGF1R], 115203659 [IGF1R]) inhibits 115177148 [CTNNB1]/115185143 [CTNNB1] by phosphorylation.
  115177148 [CTNNB1]/115185143 [CTNNB1] activates 115177148 [CTNNB1]/115185143 [CTNNB1].
  115167390 [CDH1]/115202968 [CDH1] dissociates from 115167390 [CDH1]/115202968 [CDH1] and 115177148 [CTNNB1]/115185143 [CTNNB1].
  115166923 [IQGAP1]/115203385 [IQGAP1] inhibits 115177148 [CTNNB1]/115185143 [CTNNB1].
  src group inhibits 115177148 [CTNNB1]/115185143 [CTNNB1] by phosphorylation.
  115154525 [YES1]/115195795 [YES1] inhibits 115171748 [CTNND1] group by phosphorylation.
  115154525 [YES1]/115195795 [YES1] activates 115190053 [FYN]/115194124 [FYN] and fer/115149333 [FER] by phosphorylation.
  fer/115149333 [FER] inhibits 115177148 [CTNNB1]/115185143 [CTNNB1] and 115171748 [CTNND1] group by phosphorylation.
  115190053 [FYN]/115194124 [FYN] inhibits 115177148 [CTNNB1]/115185143 [CTNNB1] and 115171748 [CTNND1] group by phosphorylation.
  ctnna1 group dissociates from 115177148 [CTNNB1]/115185143 [CTNNB1] and 115171827 [ACTB_G1] group.
  ctnna1 group binds tjp1b group and afdna/115172057 [AF6]/115174826 [AF6].
  115171827 [ACTB_G1] group binds afdna/115172057 [AF6]/115174826 [AF6].
  115167408 [CDH5]/115202911 [CDH5] binds 115167408 [CDH5]/115202911 [CDH5].
  115167408 [CDH5]/115202911 [CDH5] binds 115177148 [CTNNB1]/115185143 [CTNNB1].
  115177148 [CTNNB1]/115185143 [CTNNB1] binds ccm2.
  ccm2 binds 115163741 [PDCD10]/115183983 [PDCD10]/115196181 [PDCD10] and 115171382 [SMURF] group (115171382 [SMURF], 115178351 [SMURF], 115183943 [SMURF], 115188858 [SMURF], 115188928 [SMURF], 115201867 [SMURF], 115208608 [SMURF]).
  115171382 [SMURF] group inhibits rhoab group by ubiquitination.
  rhoab group activates rock2a group (rock2a, 115157216 [ROCK1], 115169563 [ROCK1], 115162175 [ROCK2], 115175052 [ROCK2], 115195645 [ROCK2]).
  rock2a group activates myl7 group (myl7, myl12.1, 115149859 [MYL2], 115208045 [MYL2], 115160260 [MYL5], 115200420 [MYL7], 115150175 [MYL9], 115208297 [MYL9], 115148801 [MYL10], 115154273 [MYL10], 115154593 [MYL12], 115171514 [MYLPF], 115200285 [MYLPF], 115203748 [MYLPF]) by phosphorylation.
  met/115152322 [MET] inhibits 115171748 [CTNND1] group and 115177148 [CTNNB1]/115185143 [CTNNB1] by phosphorylation.
  erbb2 group (erbb2, 115150387 [EGFR], 115157224 [EGFR], 115169555 [EGFR], 115195550 [EGFR]) inhibits 115171748 [CTNND1] group and 115177148 [CTNNB1]/115185143 [CTNNB1] by phosphorylation.
  erbb2 group acts indirectly on 115165075 [ERK] group (115165075 [ERK], 115170800 [ERK], 115192138 [ERK], 115200671 [ERK]).
  115165075 [ERK] group acts indirectly on 115157173 [SNAI2]/115169603 [SNAI2].
  fgfr1a group (fgfr1a, fgfr1b, 115159756 [FGFR1], 115164552 [FGFR1]) acts indirectly on snai1b/115150832 [SNAI1]/115207599 [SNAI1].
  115155646 [TGFBR2] group (115155646 [TGFBR2], 115160989 [TGFBR2], 115173307 [TGFBR2], 115176037 [TGFBR2], 115149427 [TGFBR1], 115157085 [TGFBR1], 115169694 [TGFBR1], 115195639 [TGFBR1]) acts indirectly on snai1b/115150832 [SNAI1]/115207599 [SNAI1] and the complex of smad4a group (smad4a, smad4b, smad10a, smad10b, 115149222 [SMAD4], 115175837 [SMAD4], 115180008 [SMAD4], 115199711 [SMAD4]) + smad3b/115166794 [SMAD3].
  heg1/115155643 [HEG] binds krit1/115175796 [KRIT1].
  krit1/115175796 [KRIT1] binds ccm2 and 115150983 [RAP1A] group (115150983 [RAP1A], 115165695 [RAP1A], 115168039 [RAP1A], 115207441 [RAP1A], 115182047 [RAP1B], 115182953 [RAP1B]).
  115150983 [RAP1A] group binds the complex of 115176356 [RASIP1]/115188403 [RASIP1] + 115171456 [RADIL] group (115171456 [RADIL], 115178666 [RADIL], 115183497 [RADIL], 115183498 [RADIL], 115201296 [RADIL], 115202866 [RADIL]).
  arhgap29a group (arhgap29a, 115157594 [ARHGAP29], 115170194 [ARHGAP29], 115195349 [ARHGAP29]) binds 115176356 [RASIP1]/115188403 [RASIP1].
  arhgap29a group inhibits rhoab group.
  115176356 [RASIP1]/115188403 [RASIP1] binds the complex of 115176356 [RASIP1]/115188403 [RASIP1] + 115171456 [RADIL] group.
  map3k7 group (map3k7, 115162495 [MAP3K7], 115172787 [MAP3K7], 115174914 [MAP3K7]) activates nlk2 group (nlk2, 115163594 [NLK], 115170822 [NLK], 115192155 [NLK]) by phosphorylation.

## Genes
  115147398: CREB-binding protein isoform X1 [K04498; EC 2.3.1.48]
  115147435: Ras-related C3 botulinum toxin substrate 2 [K07860]
  115148559: transcription factor 7 [K02620]
  115148801: myosin regulatory light chain 2, ventricular/cardiac muscle isoform-like [K12756]
  115149038: nectin-3-like protein isoform X1 [K06592]
  115149222: mothers against decapentaplegic homolog 4 [K04501]
  115149333: tyrosine-protein kinase Fer-like isoform X1 [K08889; EC 2.7.10.2]
  115149427: TGF-beta receptor type-1 isoform X1 [K04674; EC 2.7.11.30]
  115149859: myosin regulatory light chain 2, ventricular/cardiac muscle isoform-like [K10351]
  115150079: proto-oncogene tyrosine-protein kinase Src-like isoform X1 [K05704; EC 2.7.10.2]
  115150117: receptor-type tyrosine-protein phosphatase mu [K05693; EC 3.1.3.48]
  115150132: casein kinase II subunit alpha-like [K03097; EC 2.7.11.1]
  115150175: myosin regulatory light polypeptide 9 [K12755]
  115150254: Ras homolog gene family, member A [K04513]
  115150387: melanoma receptor tyrosine-protein kinase-like isoform X1 [K04361; EC 2.7.10.1]
  si:dkey-197j19.6 (115150546): neural Wiskott-Aldrich syndrome protein-like isoform X1 [K23612]
  cdc42 (115150657): cell division control protein 42 homolog isoform X1 [K04393]
  115150832: snail 1 [K05707]
  115150983: Ras-related protein Rap-1A [K04353]
  115150994: Ras homolog gene family, member A [K04513]
  wasf3b (115151204): wiskott-Aldrich syndrome protein family member 3-like [K06083]
  115151855: casein kinase II subunit alpha' isoform X1 [K03097; EC 2.7.11.1]
  115151978: insulin-like growth factor 1 receptor [K05087; EC 2.7.10.1]
  115152314: receptor-type tyrosine-protein phosphatase beta [K05694; EC 3.1.3.48]
  115152322: hepatocyte growth factor receptor-like [K05099; EC 2.7.10.1]
  115152698: histone acetyltransferase p300 [K04498; EC 2.3.1.48]
  115152908: Ras-related C3 botulinum toxin substrate 1 [K04392]
  115152909: Ras-related C3 botulinum toxin substrate 3 [K07861]
  sorbs1 (115153011): sorbin and SH3 domain-containing protein 1 [K06086]
  arhgap29a (115153083): Rho GTPase-activating protein 29 [K20644]
  baiap2b (115153508): BAI1-associated protein 2 [K05627]
  vclb (115153530): vinculin isoform X1 [K05700]
  115153616: vinculin-like isoform X1 [K05700]
  115153707: partitioning defective protein 3 [K04237]
  115153786: nectin-1 isoform X1 [K06081]
  115154022: transcription factor 7 [K02620]
  115154273: myosin regulatory light chain 2, ventricular/cardiac muscle isoform-like [K12756]
  nectin3b (115154500): nectin-3-like protein [K06592]
  115154525: tyrosine-protein kinase Yes-like [K05705; EC 2.7.10.2]
  115154593: myosin regulatory light polypeptide 9-like [K12757]
  115154798: wiskott-Aldrich syndrome protein family member 3-like isoform X1 [K06083]
  115154862: wiskott-Aldrich syndrome protein family member 3-like [K06083]
  115155643: protein HEG [K24472]
  115155646: TGF-beta receptor type-2-like [K04388; EC 2.7.11.30]
  115156246: F-box protein 20 [K06084]
  115156479: receptor-type tyrosine-protein phosphatase mu [K05693; EC 3.1.3.48]
  115156868: partitioning defective protein 3 [K04237]
  115157085: TGF-beta receptor type-1-like [K04674; EC 2.7.11.30]
  115157173: snail 2 [K05706]
  115157216: rho-associated protein kinase 1-like isoform X1 [K04514; EC 2.7.11.39]
  115157224: epidermal growth factor receptor-like isoform X1 [K04361; EC 2.7.10.1]
  115157230: afadin- and alpha-actinin-binding protein [K06085]
  nectin4b (115157282): poliovirus receptor-related 4 [K06593]
  115157526: insulin receptor-like isoform X1 [K04527; EC 2.7.10.1]
  115157594: Rho GTPase-activating protein 29 [K20644]
  ssx2ip (115157927): afadin- and alpha-actinin-binding protein isoform X1 [K06085]
  115158068: transcription factor 7-like 2 [K04491]
  ptprfa (115158605): receptor-type tyrosine-protein phosphatase F [K05695; EC 3.1.3.48]
  115158830: insulin receptor-like isoform X1 [K04527; EC 2.7.10.1]
  farp2 (115158868): FERM, ARHGEF and pleckstrin domain-containing protein 2 isoform X1 [K06082]
  fer (115159218): tyrosine-protein kinase Fer-like isoform X1 [K08889; EC 2.7.10.2]
  smad4a (115159360): mothers against decapentaplegic homolog 4 [K04501]
  115159747: transcription factor 7-like 1 [K04490]
  115159756: fibroblast growth factor receptor 1-A-like isoform X1 [K04362; EC 2.7.10.1]
  115160260: myosin light chain 5-like [K12753]
  115160588: F-box protein 20 [K06084]
  heg1 (115160984): protein HEG [K24472]
  115160989: TGF-beta receptor type-2-like [K04388; EC 2.7.11.30]
  erbb2 (115162108): receptor tyrosine-protein kinase erbB-2 [K05083; EC 2.7.10.1]
  115162175: rho-associated protein kinase 2-like isoform X1 [K17388; EC 2.7.11.39]
  115162495: mitogen-activated protein kinase kinase kinase 7-like [K04427; EC 2.7.11.25]
  115163178: alpha-actinin-4-like isoform X1 [K05699]
  115163396: nectin-3-like protein [K06592]
  115163594: serine/threonine-protein kinase NLK [K04468; EC 2.7.11.24]
  115163741: programmed cell death protein 10 [K18269]
  115163869: nectin-1 [K06081]
  myl7 (115164223): myosin regulatory light chain 2, atrial isoform-like [K12754]
  115164508: transcription factor 7-like 1 [K04490]
  115164552: fibroblast growth factor receptor 1-A-like isoform X1 [K04362; EC 2.7.10.1]
  smad4b (115164984): LOW QUALITY PROTEIN: mothers against decapentaplegic homolog 4 [K04501]
  115165075: mitogen-activated protein kinase 1 [K04371; EC 2.7.11.24]
  115165260: Ras homolog gene family, member A [K04513]
  115165589: proto-oncogene tyrosine-protein kinase Src-like isoform X1 [K05704; EC 2.7.10.2]
  115165688: tyrosine-protein phosphatase non-receptor type 1 [K05696; EC 3.1.3.48]
  115165695: Ras-related protein Rap-1A [K04353]
  was (115165753): wiskott-Aldrich syndrome protein isoform X1 [K05747]
  115165776: cell division control protein 42 homolog isoform X1 [K04393]
  115165905: Ras homolog gene family, member A [K04513]
  rhoab (115166252): Ras homolog gene family, member A [K04513]
  ctnna1 (115166529): catenin alpha-1 isoform X1 [K05691]
  115166713: casein kinase II subunit alpha'-like isoform X1 [K03097; EC 2.7.11.1]
  115166794: mothers against decapentaplegic homolog 3 [K23605]
  115166923: ras GTPase-activating-like protein IQGAP1 [K16848]
  115167354: tight junction protein ZO-1-like isoform X1 [K05701]
  115167390: B-cadherin isoform X1 [K05689]
  115167408: cadherin-5 [K06533]
  src (115167934): proto-oncogene tyrosine-protein kinase Src isoform X1 [K05704; EC 2.7.10.2]
  ptpn1 (115168033): tyrosine-protein phosphatase non-receptor type 1 [K05696; EC 3.1.3.48]
  115168039: Ras-related protein Rap-1A [K04353]
  115168088: wiskott-Aldrich syndrome protein-like [K05747]
  115168105: cell division control protein 42 homolog isoform X1 [K04393]
  115168240: Ras homolog gene family, member A [K04513]
  115168296: Ras homolog gene family, member A [K04513]
  snai1b (115168526): snail 1 [K05707]
  ptprma (115169218): receptor-type tyrosine-protein phosphatase mu [K05693; EC 3.1.3.48]
  115169288: insulin receptor-like [K04527; EC 2.7.10.1]
  115169513: poliovirus receptor-related 4 [K06593]
  ssx2ipa (115169548): afadin- and alpha-actinin-binding protein isoform X1 [K06085]
  115169555: epidermal growth factor receptor-like [K04361; EC 2.7.10.1]
  115169563: rho-associated protein kinase 1-like isoform X1 [K04514; EC 2.7.11.39]
  115169603: snail 2 [K05706]
  115169694: TGF-beta receptor type-1-like isoform X1 [K04674; EC 2.7.11.30]
  115169829: partitioning defective protein 3 [K04237]
  115170194: Rho GTPase-activating protein 29 [K20644]
  115170800: mitogen-activated protein kinase 1-like [K04371; EC 2.7.11.24]
  115170822: serine/threonine-protein kinase NLK2-like [K04468; EC 2.7.11.24]
  115171283: histone acetyltransferase p300 isoform X1 [K04498; EC 2.3.1.48]
  115171382: E3 ubiquitin-protein ligase SMURF2-like isoform X1 [K04678; EC 2.3.2.26]
  115171456: Ras-associating and dilute domain-containing protein [K26418]
  115171460: Ras-related C3 botulinum toxin substrate 2 [K07860]
  115171514: myosin regulatory light chain 2, skeletal muscle isoform type 2-like [K12758]
  115171654: Ras-related C3 botulinum toxin substrate 1 [K04392]
  115171748: catenin (cadherin-associated protein), delta 1 [K05690]
  115171774: CREB-binding protein isoform X1 [K04498; EC 2.3.1.48]
  115171827: actin, non-muscle 6.2 [K05692]
  115171883: BAI1-associated protein 2 [K05627]
  115171935: Ras-related C3 botulinum toxin substrate 3 [K07861]
  115172057: afadin [K05702]
  actn1 (115172169): alpha-actinin-1 [K05699]
  rock2a (115172456): rho-associated protein kinase 2-like isoform X1 [K17388; EC 2.7.11.39]
  115172787: mitogen-activated protein kinase kinase kinase 7-like [K04427; EC 2.7.11.25]
  115173307: TGF-beta receptor type-2-like [K04388; EC 2.7.11.30]
  115173331: casein kinase II subunit beta isoform X1 [K03115]
  115173517: cell division control protein 42 homolog isoform X1 [K04393]
  115173533: poliovirus receptor isoform X1 [K06531]
  smad10a (115173628): mothers against decapentaplegic homolog 4 [K04501]
  krit1 (115173679): krev interaction trapped protein 1 [K17705]
  wasf2 (115173848): wiskott-Aldrich syndrome protein family member 2 [K05748]
  115174049: casein kinase II subunit alpha-like isoform X1 [K03097; EC 2.7.11.1]
  115174438: wiskott-Aldrich syndrome protein family member 1-like isoform X1 [K05753]
  115174826: afadin [K05702]
  115174914: mitogen-activated protein kinase kinase kinase 7-like isoform X1 [K04427; EC 2.7.11.25]
  115175052: rho-associated protein kinase 2-like isoform X1 [K17388; EC 2.7.11.39]
  ccm2 (115175186): cerebral cavernous malformations 2 protein isoform X1 [K26416]
  zgc:86598 (115175558): casein kinase II subunit alpha [K03097; EC 2.7.11.1]
  115175796: Krev interaction trapped protein 1 [K17705]
  115175837: mothers against decapentaplegic homolog 4 [K04501]
  115175936: poliovirus receptor isoform X1 [K06531]
  115175951: cell division control protein 42 homolog [K04393]
  115176017: casein kinase II subunit beta [K03115]
  115176037: TGF-beta receptor type-2-like isoform X1 [K04388; EC 2.7.11.30]
  115176356: Ras-interacting protein 1 [K26417]
  115176381: nectin-2 [K06531]
  smad10b (115176558): mothers against decapentaplegic homolog 4 [K04501]
  115176623: casein kinase II subunit alpha-like [K03097; EC 2.7.11.1]
  115176651: casein kinase II subunit beta isoform X1 [K03115]
  115176805: BAI1-associated protein 2 [K05627]
  115177148: catenin beta 1 [K02105]
  115177393: tyrosine-protein phosphatase non-receptor type 6 [K05697; EC 3.1.3.48]
  wasf1 (115177424): wiskott-Aldrich syndrome protein family member 1 [K05753]
  115177487: cell division control protein 42 homolog [K04393]
  115178351: E3 ubiquitin-protein ligase SMURF2 isoform X1 [K04678; EC 2.3.2.26]
  115178666: Ras-associating and dilute domain-containing protein [K26418]
  115178827: CREB-binding protein isoform X1 [K04498; EC 2.3.1.48]
  115180008: mothers against decapentaplegic homolog 4 [K04501]
  115180630: neural Wiskott-Aldrich syndrome protein-like isoform X1 [K23612]
  si:ch73-22o12.1 (115180632): poliovirus receptor isoform X1 [K06531]
  115182047: Ras-related protein Rap-1B [K07836]
  115182685: insulin-like growth factor 1 receptor [K05087; EC 2.7.10.1]
  115182953: Ras-related protein Rap-1B [K07836]
  115183497: Ras-associating and dilute domain-containing protein [K26418]
  115183498: Ras-associating and dilute domain-containing protein [K26418]
  115183943: E3 ubiquitin-protein ligase SMURF1 isoform X1 [K04678; EC 2.3.2.26]
  115183983: programmed cell death protein 10 [K18269]
  acp1 (115184182): low molecular weight phosphotyrosine protein phosphatase isoform X1 [K14394; EC 3.1.3.2, 3.1.3.48]
  115185025: receptor-type tyrosine-protein phosphatase F [K05695; EC 3.1.3.48]
  115185143: catenin beta 1 [K02105]
  115185212: cell division control protein 42 homolog [K04393]
  115185756: casein kinase II subunit alpha-like [K03097; EC 2.7.11.1]
  115185805: LOW QUALITY PROTEIN: wiskott-Aldrich syndrome protein family member 2-like [K05748]
  115185845: casein kinase II subunit beta-like isoform X1 [K03115]
  115187775: tyrosine-protein phosphatase non-receptor type 6 [K05697; EC 3.1.3.48]
  115188175: cell division control protein 42 homolog [K04393]
  115188403: Ras-interacting protein 1 [K26417]
  115188858: E3 ubiquitin-protein ligase SMURF1-like isoform X1 [K04678; EC 2.3.2.26]
  115188892: actin, cytoplasmic 1 [K05692]
  115188893: actin, cytoplasmic 1 [K05692]
  115188928: E3 ubiquitin-protein ligase SMURF1-like isoform X1 [K04678; EC 2.3.2.26]
  115189126: BAI1-associated protein 2 [K05627]
  ptprb (115189966): receptor-type tyrosine-protein phosphatase beta [K05694; EC 3.1.3.48]
  115190053: tyrosine-protein kinase Fyn-like isoform X1 [K05703; EC 2.7.10.2]
  115190080: catenin (cadherin-associated protein), delta 1 [K05690]
  lef1 (115191730): lymphoid enhancer-binding factor 1 isoform X1 [K04492]
  115192023: catenin alpha-2-like [K05691]
  115192138: mitogen-activated protein kinase 1-like [K04371; EC 2.7.11.24]
  115192155: serine/threonine-protein kinase NLK2-like [K04468; EC 2.7.11.24]
  115192162: insulin receptor-like [K04527; EC 2.7.10.1]
  115192316: receptor-type tyrosine-protein phosphatase F [K05695; EC 3.1.3.48]
  115192732: neural Wiskott-Aldrich syndrome protein-like [K23612]
  115192769: titin isoform X1 [K05698; EC 3.1.3.48]
  115192877: tight junction protein ZO-1-like isoform X1 [K05701]
  smad3b (115192958): mothers against decapentaplegic homolog 3 [K23605]
  afdna (115193037): afadin isoform X1 [K05702]
  115193998: sorbin and SH3 domain containing protein 1 [K06086]
  115194124: tyrosine-protein kinase Fyn isoform X1 [K05703; EC 2.7.10.2]
  map3k7 (115194264): mitogen-activated protein kinase kinase kinase 7 isoform X1 [K04427; EC 2.7.11.25]
  115194302: poliovirus receptor-related 4 [K06593]
  115195349: Rho GTPase-activating protein 29 [K20644]
  115195485: wiskott-Aldrich syndrome protein family member 3-like isoform X1 [K06083]
  115195550: melanoma receptor tyrosine-protein kinase-like [K04361; EC 2.7.10.1]
  115195565: receptor-type tyrosine-protein phosphatase mu [K05693; EC 3.1.3.48]
  115195639: TGF-beta receptor type-1-like isoform X1 [K04674; EC 2.7.11.30]
  115195645: rho-associated protein kinase 2-like [K17388; EC 2.7.11.39]
  myl12.1 (115195786): myosin regulatory light polypeptide 9 [K12757]
  115195795: tyrosine-protein kinase yes [K05705; EC 2.7.10.2]
  115196181: programmed cell death protein 10 [K18269]
  tjp1b (115196557): tight junction protein ZO-1-like isoform X1 [K05701]
  igf1ra (115196778): insulin-like growth factor 1 receptor [K05087; EC 2.7.10.1]
  115196912: casein kinase II subunit alpha'-like isoform X1 [K03097; EC 2.7.11.1]
  115197027: neural Wiskott-Aldrich syndrome protein-like isoform X1 [K23612]
  115197043: receptor-type tyrosine-protein phosphatase eta-like [K05698; EC 3.1.3.48]
  115197532: receptor-type tyrosine-protein phosphatase beta [K05694; EC 3.1.3.48]
  met (115197549): hepatocyte growth factor receptor-like isoform X1 [K05099; EC 2.7.10.1]
  115198310: poliovirus receptor-related 4 [K06593]
  115198756: neural Wiskott-Aldrich syndrome protein-like isoform X1 [K23612]
  115199711: mothers against decapentaplegic homolog 4 [K04501]
  115199931: histone acetyltransferase p300 [K04498; EC 2.3.1.48]
  fgfr1a (115200093): fibroblast growth factor receptor 1-A-like isoform X1 [K04362; EC 2.7.10.1]
  115200136: transcription factor 7-like 1 [K04490]
  115200285: myosin regulatory light chain 2, skeletal muscle isoform-like [K12758]
  115200420: myosin regulatory light chain 2, atrial isoform-like [K12754]
  115200671: mitogen-activated protein kinase 1-like [K04371; EC 2.7.11.24]
  115200894: vinculin-like [K05700]
  115201081: transcription factor 7-like 2 [K04491]
  115201296: Ras-associating and dilute domain-containing protein [K26418]
  115201319: histone acetyltransferase p300 isoform X1 [K04498; EC 2.3.1.48]
  115201416: Ras-related C3 botulinum toxin substrate 1 [K04392]
  rac3b (115201417): ras-related C3 botulinum toxin substrate 3 isoform X1 [K07861]
  115201684: BAI1-associated protein 2 [K05627]
  115201867: E3 ubiquitin-protein ligase SMURF2 [K04678; EC 2.3.2.26]
  115202084: catenin alpha-2 [K05691]
  115202447: catenin (cadherin-associated protein), delta 1 [K05690]
  115202866: Ras-associating and dilute domain-containing protein [K26418]
  115202895: Ras-related C3 botulinum toxin substrate 2 [K07860]
  115202911: cadherin-5 [K06533]
  115202968: B-cadherin [K05689]
  115202998: tight junction protein ZO-1-like isoform X1 [K05701]
  115203385: ras GTPase-activating-like protein IQGAP1 [K16848]
  115203596: casein kinase II subunit alpha'-like [K03097; EC 2.7.11.1]
  115203659: insulin-like growth factor 1 receptor isoform X1 [K05087; EC 2.7.10.1]
  115203748: myosin regulatory light chain 2, skeletal muscle isoform type 2-like [K12758]
  fgfr1b (115203912): fibroblast growth factor receptor 1-A-like isoform X1 [K04362; EC 2.7.10.1]
  tcf7l1a (115203917): transcription factor 7-like 1 [K04490]
  wasf3a (115204402): wiskott-Aldrich syndrome protein family member 3-like isoform X1 [K06083]
  115204481: wiskott-Aldrich syndrome protein family member 3-like [K06083]
  115205187: catenin (cadherin-associated protein), delta 1 [K05690]
  115205281: Ras-related C3 botulinum toxin substrate 1 [K04392]
  115205764: catenin alpha-1-like [K05691]
  115206123: alpha-actinin-4 isoform X1 [K05699]
  115206320: nectin-3-like protein [K06592]
  115206430: CREB-binding protein isoform X1 [K04498; EC 2.3.1.48]
  nlk2 (115206491): serine/threonine-protein kinase NLK-like [K04468; EC 2.7.11.24]
  115206737: nectin-1 [K06081]
  si:ch211-286b5.4 (115207162): afadin- and alpha-actinin-binding protein isoform X1 [K06085]
  115207367: actin, non-muscle 6.2 [K05692]
  115207441: Ras-related protein Rap-1A [K04353]
  115207599: snail 1 [K05707]
  115208011: BAI1-associated protein 2 [K05627]
  115208045: myosin regulatory light chain 2, ventricular/cardiac muscle isoform [K10351]
  115208179: Ras homolog gene family, member A [K04513]
  115208297: myosin regulatory light polypeptide 9 [K12755]
  115208343: casein kinase II subunit alpha isoform X1 [K03097; EC 2.7.11.1]
  115208382: proto-oncogene tyrosine-protein kinase Src-like isoform X1 [K05704; EC 2.7.10.2]
  115208608: E3 ubiquitin-protein ligase SMURF2 isoform X1 [K04678; EC 2.3.2.26]
  115208641: Ras-related C3 botulinum toxin substrate 3 [K07861]

## Related pathways
  MAPK signaling pathway; Cytokine-cytokine receptor interaction; Wnt signaling pathway; TGF-beta signaling pathway; Tight junction; Regulation of actin cytoskeleton
